KBase model GCF_000263195.1: Inorganic Ion Transport and Metabolism
Organism: Emticicia oligotrophica DSM 17448
5 reactions and 4 genes.
The model file names no subsystems; reactions are grouped by the subsystem or pathway that their identifiers have in BiGG, VMH, KEGG or MetaCyc, so a group may be only a fragment of its pathway.

- H+ [extracellular space] + Nitrite [extracellular space] ⇌ H+ [cytosol] + Nitrite [cytosol]. nitrite transport in via proton symport, reversible, encoded by EMTOL_RS09755.
- H2O [cytosol] + ATP [cytosol] + Cd2+ [cytosol] → ADP [cytosol] + Phosphate [cytosol] + H+ [cytosol] + Cd2+ [extracellular space]. Cadmium-translocating P-type ATPase (EC 3.6.3.3, 3.6.3.46, 3.A.3.-.-), encoded by EMTOL_RS14230 and EMTOL_RS05450.
- H2O [cytosol] + ATP [cytosol] + Fe2+ [extracellular space] → ADP [cytosol] + Phosphate [cytosol] + H+ [cytosol] + Fe2+ [cytosol]. iron (II) transport via ABC system, encoded by EMTOL_RS03885.
- H2O [cytosol] + ATP [cytosol] + fe3 [extracellular space] → ADP [cytosol] + Phosphate [cytosol] + H+ [cytosol] + fe3 [cytosol]. ATP phosphohydrolase (ferric-ion-transporting) (EC 3.6.3.30, 7.2.2.e), no gene assigned.
- H2O [cytosol] + ATP [cytosol] + Hg2+ [cytosol] → ADP [cytosol] + Phosphate [cytosol] + H+ [cytosol] + Hg2+ [extracellular space]. Mercury (Hg+2) ABC transporter, encoded by EMTOL_RS14230 and EMTOL_RS05450.

Genes: EMTOL_RS09755, EMTOL_RS14230, EMTOL_RS05450, EMTOL_RS03885